Regulon: PSME_00043429 targets
Species: Pseudotsuga menziesii
Database: PlantRegMap
Method: promoter scan with the factor's binding motif, no further support

Genes with the motif in their promoter (958):
PSME_00010229, PSME_00009099, PSME_00049591, PSME_00013628, PSME_00043039, PSME_00000565, PSME_00043556, PSME_00051086, PSME_00014132, PSME_00032853, PSME_00043855, PSME_00022209, PSME_00006471, PSME_00037381, PSME_00039619, PSME_00031186, PSME_00021243, PSME_00053576, PSME_00018295, PSME_00004392, PSME_00046429, PSME_00006001, PSME_00022688, PSME_00020402, PSME_00016157,
PSME_00028761, PSME_00029385, PSME_00034535, PSME_00050308, PSME_00009993, PSME_00043256, PSME_00007491, PSME_00014872, PSME_00006868, PSME_00051303, PSME_00028034, PSME_00027213, PSME_00050302, PSME_00021053, PSME_00020524, PSME_00000008, PSME_00036144, PSME_00053513, PSME_00052352, PSME_00051935, PSME_00041150, PSME_00037447, PSME_00011001, PSME_00031836, PSME_00018682,
PSME_00021351, PSME_00010367, PSME_00019256, PSME_00023134, PSME_00018821, PSME_00007134, PSME_00037900, PSME_00039996, PSME_00012086, PSME_00037629, PSME_00010793, PSME_00013208, PSME_00017449, PSME_00032703, PSME_00029348, PSME_00006878, PSME_00043399, PSME_00020835, PSME_00011277, PSME_00042868, PSME_00004720, PSME_00031343, PSME_00032172, PSME_00035008, PSME_00000811,
PSME_00038774, PSME_00042817, PSME_00006076, PSME_00041438, PSME_00017338, PSME_00025348, PSME_00048226, PSME_00019463, PSME_00006046, PSME_00023585, PSME_00015956, PSME_00042520, PSME_00054298, PSME_00052346, PSME_00019013, PSME_00054014, PSME_00035950, PSME_00051882, PSME_00016846, PSME_00010087, PSME_00030979, PSME_00007828, PSME_00017755, PSME_00027350, PSME_00041540,
PSME_00049451, PSME_00046394, PSME_00004425, PSME_00037733, PSME_00026647, PSME_00047341, PSME_00053041, PSME_00052761, PSME_00042767, PSME_00038903, PSME_00030937, PSME_00001436, PSME_00022172, PSME_00052074, PSME_00042581, PSME_00036846, PSME_00025277, PSME_00043578, PSME_00026746, PSME_00022003, PSME_00028333, PSME_00036929, PSME_00002347, PSME_00031159, PSME_00055971,
PSME_00015392, PSME_00041129, PSME_00018901, PSME_00055027, PSME_00023137, PSME_00005611, PSME_00025046, PSME_00042837, PSME_00053111, PSME_00052467, PSME_00029896, PSME_00055458, PSME_00009118, PSME_00012802, PSME_00006853, PSME_00022274, PSME_00045579, PSME_00055243, PSME_00009517, PSME_00036644, PSME_00043862, PSME_00000126, PSME_00044351, PSME_00050232, PSME_00016541,
PSME_00015368, PSME_00013771, PSME_00002550, PSME_00039217, PSME_00035617, PSME_00043096, PSME_00051182, PSME_00007520, PSME_00017635, PSME_00043224, PSME_00028679, PSME_00024285, PSME_00013862, PSME_00025407, PSME_00034581, PSME_00006187, PSME_00026052, PSME_00003907, PSME_00014807, PSME_00002819, PSME_00007587, PSME_00015176, PSME_00009924, PSME_00036221, PSME_00007308,
PSME_00016837, PSME_00040360, PSME_00014548, PSME_00052462, PSME_00011874, PSME_00055079, PSME_00037797, PSME_00000661, PSME_00007166, PSME_00011583, PSME_00010349, PSME_00004808, PSME_00043752, PSME_00055907, PSME_00030369, PSME_00020838, PSME_00023613, PSME_00026985, PSME_00048688, PSME_00019094, PSME_00017367, PSME_00036559, PSME_00046240, PSME_00036022, PSME_00012057,
PSME_00012013, PSME_00027283, PSME_00007268, PSME_00042357, PSME_00054741, PSME_00048538, PSME_00025303, PSME_00023744, PSME_00035483, PSME_00038510, PSME_00030555, PSME_00042077, PSME_00002912, PSME_00053914, PSME_00020327, PSME_00005460, PSME_00040590, PSME_00028032, PSME_00034521, PSME_00042453, PSME_00010778, PSME_00004053, PSME_00023309, PSME_00033488, PSME_00040880,
PSME_00036486, PSME_00023231, PSME_00037197, PSME_00043026, PSME_00000891, PSME_00003801, PSME_00003796, PSME_00019355, PSME_00044668, PSME_00004178, PSME_00036573, PSME_00046477, PSME_00042547, PSME_00013470, PSME_00032251, PSME_00017561, PSME_00035238, PSME_00020805, PSME_00004745, PSME_00013504, PSME_00024133, PSME_00048800, PSME_00050452, PSME_00002367, PSME_00017051,
PSME_00016748, PSME_00028588, PSME_00006383, PSME_00030913, PSME_00055196, PSME_00037766, PSME_00025215, PSME_00005515, PSME_00027920, PSME_00023169, PSME_00055670, PSME_00043538, PSME_00012483, PSME_00013333, PSME_00055215, PSME_00042603, PSME_00003794, PSME_00043834, PSME_00042103, PSME_00043512, PSME_00002068, PSME_00037406, PSME_00029854, PSME_00046004, PSME_00024748,
PSME_00052877, PSME_00044621, PSME_00022611, PSME_00018491, PSME_00006026, PSME_00026713, PSME_00032831, PSME_00018545, PSME_00051694, PSME_00035390, PSME_00001105, PSME_00048123, PSME_00038096, PSME_00034269, PSME_00048427, PSME_00037370, PSME_00056395, PSME_00025298, PSME_00015086, PSME_00057065, PSME_00014049, PSME_00006453, PSME_00053708, PSME_00041782, PSME_00037426,
PSME_00000595, PSME_00017034, PSME_00015200, PSME_00012938, PSME_00026279, PSME_00020870, PSME_00031094, PSME_00038922, PSME_00029056, PSME_00037662, PSME_00048456, PSME_00002123, PSME_00029081, PSME_00027916, PSME_00014590, PSME_00037445, PSME_00051708, PSME_00037318, PSME_00046201, PSME_00052574, PSME_00019628, PSME_00022762, PSME_00007007, PSME_00012799, PSME_00024526,
PSME_00045840, PSME_00035066, PSME_00008493, PSME_00026682, PSME_00042109, PSME_00024711, PSME_00046956, PSME_00029162, PSME_00018507, PSME_00015521, PSME_00031888, PSME_00056703, PSME_00004453, PSME_00030627, PSME_00029119, PSME_00027595, PSME_00019189, PSME_00011667, PSME_00015202, PSME_00056908, PSME_00056952, PSME_00019036, PSME_00015691, PSME_00046959, PSME_00015869,
PSME_00012613, PSME_00043282, PSME_00026775, PSME_00000887, PSME_00008330, PSME_00029707, PSME_00043226, PSME_00053772, PSME_00039541, PSME_00046792, PSME_00031894, PSME_00026624, PSME_00002213, PSME_00045889, PSME_00027791, PSME_00023378, PSME_00023574, PSME_00002502, PSME_00009935, PSME_00027369, PSME_00034731, PSME_00042493, PSME_00054391, PSME_00047342, PSME_00002297,
PSME_00004809, PSME_00026258, PSME_00007712, PSME_00015812, PSME_00027123, PSME_00016608, PSME_00044188, PSME_00038979, PSME_00000406, PSME_00014414, PSME_00022917, PSME_00008944, PSME_00042057, PSME_00016067, PSME_00030574, PSME_00009695, PSME_00042618, PSME_00013725, PSME_00001151, PSME_00017876, PSME_00030901, PSME_00017455, PSME_00006005, PSME_00038859, PSME_00051381,
PSME_00019095, PSME_00014670, PSME_00036449, PSME_00043576, PSME_00045714, PSME_00027544, PSME_00003251, PSME_00039394, PSME_00021373, PSME_00055462, PSME_00008820, PSME_00027384, PSME_00003545, PSME_00027092, PSME_00013840, PSME_00051648, PSME_00011512, PSME_00004525, PSME_00019684, PSME_00018317, PSME_00022629, PSME_00013173, PSME_00048429, PSME_00022727, PSME_00039078,
PSME_00047767, PSME_00046248, PSME_00041595, PSME_00029489, PSME_00022586, PSME_00031201, PSME_00054054, PSME_00027026, PSME_00022608, PSME_00018540, PSME_00040660, PSME_00049311, PSME_00008311, PSME_00015670, PSME_00053939, PSME_00029473, PSME_00027254, PSME_00005226, PSME_00037049, PSME_00044881, PSME_00044099, PSME_00024870, PSME_00044576, PSME_00054017, PSME_00040178,
PSME_00031463, PSME_00037085, PSME_00039876, PSME_00045891, PSME_00003172, PSME_00022825, PSME_00031781, PSME_00041053, PSME_00023924, PSME_00035339, PSME_00008393, PSME_00012703, PSME_00039352, PSME_00044065, PSME_00004113, PSME_00002956, PSME_00003897, PSME_00040641, PSME_00046691, PSME_00026755, PSME_00024964, PSME_00037503, PSME_00055955, PSME_00014828, PSME_00018546,
PSME_00046496, PSME_00018587, PSME_00051766, PSME_00040973, PSME_00026611, PSME_00001022, PSME_00005600, PSME_00052147, PSME_00044614, PSME_00052184, PSME_00022254, PSME_00039581, PSME_00028055, PSME_00032626, PSME_00001236, PSME_00040638, PSME_00049068, PSME_00052006, PSME_00012875, PSME_00020669, PSME_00007794, PSME_00037026, PSME_00052448, PSME_00021590, PSME_00025925,
PSME_00019304, PSME_00037604, PSME_00053018, PSME_00042794, PSME_00016494, PSME_00012770, PSME_00019084, PSME_00008454, PSME_00016760, PSME_00005914, PSME_00049156, PSME_00050951, PSME_00016190, PSME_00032576, PSME_00048876, PSME_00000507, PSME_00011215, PSME_00010654, PSME_00009526, PSME_00042237, PSME_00036818, PSME_00054464, PSME_00013127, PSME_00011958, PSME_00033347,
PSME_00022420, PSME_00012866, PSME_00045899, PSME_00044452, PSME_00007752, PSME_00008686, PSME_00018235, PSME_00051192, PSME_00016934, PSME_00055965, PSME_00041791, PSME_00042598, PSME_00008172, PSME_00006837, PSME_00048100, PSME_00052446, PSME_00008151, PSME_00009176, PSME_00054993, PSME_00043472, PSME_00005155, PSME_00011792, PSME_00014047, PSME_00041713, PSME_00009739,
PSME_00050512, PSME_00044502, PSME_00051867, PSME_00030524, PSME_00021705, PSME_00013214, PSME_00034176, PSME_00001258, PSME_00006666, PSME_00006717, PSME_00039133, PSME_00015590, PSME_00051688, PSME_00022339, PSME_00027100, PSME_00006970, PSME_00013841, PSME_00046725, PSME_00017420, PSME_00021075, PSME_00048728, PSME_00053883, PSME_00038882, PSME_00042420, PSME_00045573,
PSME_00003650, PSME_00041907, PSME_00005337, PSME_00043426, PSME_00011308, PSME_00051203, PSME_00053690, PSME_00027542, PSME_00027073, PSME_00050844, PSME_00029648, PSME_00042859, PSME_00032186, PSME_00022605, PSME_00004566, PSME_00043777, PSME_00047264, PSME_00017162, PSME_00027567, PSME_00010533, PSME_00004377, PSME_00032972, PSME_00004023, PSME_00057051, PSME_00009367,
PSME_00042299, PSME_00039192, PSME_00008417, PSME_00003366, PSME_00015690, PSME_00015201, PSME_00002307, PSME_00048884, PSME_00002372, PSME_00055876, PSME_00007201, PSME_00047159, PSME_00041794, PSME_00040924, PSME_00055332, PSME_00030047, PSME_00039833, PSME_00011670, PSME_00041747, PSME_00044778, PSME_00040848, PSME_00036817, PSME_00025751, PSME_00024821, PSME_00010816,
PSME_00032281, PSME_00021371, PSME_00036901, PSME_00039519, PSME_00024488, PSME_00008457, PSME_00025452, PSME_00054300, PSME_00037914, PSME_00042260, PSME_00026120, PSME_00026711, PSME_00011197, PSME_00031535, PSME_00020852, PSME_00047909, PSME_00023383, PSME_00054027, PSME_00037004, PSME_00023988, PSME_00003809, PSME_00008567, PSME_00041084, PSME_00015944, PSME_00003144,
PSME_00010944, PSME_00040222, PSME_00043851, PSME_00027934, PSME_00042727, PSME_00009251, PSME_00017704, PSME_00055261, PSME_00028526, PSME_00020742, PSME_00029254, PSME_00025501, PSME_00043776, PSME_00020865, PSME_00011544, PSME_00049620, PSME_00036706, PSME_00002015, PSME_00020860, PSME_00001192, PSME_00052524, PSME_00011820, PSME_00025066, PSME_00039428, PSME_00056022,
PSME_00050038, PSME_00006259, PSME_00046796, PSME_00020878, PSME_00022540, PSME_00007915, PSME_00048151, PSME_00010814, PSME_00052282, PSME_00009875, PSME_00044772, PSME_00037397, PSME_00045884, PSME_00024419, PSME_00048524, PSME_00015347, PSME_00051034, PSME_00023060, PSME_00033386, PSME_00004054, PSME_00045645, PSME_00021417, PSME_00023581, PSME_00043958, PSME_00028810,
PSME_00010584, PSME_00038027, PSME_00049694, PSME_00003635, PSME_00049339, PSME_00033310, PSME_00055159, PSME_00051499, PSME_00001943, PSME_00044262, PSME_00026806, PSME_00043593, PSME_00024344, PSME_00045813, PSME_00023724, PSME_00030485, PSME_00055985, PSME_00027952, PSME_00015398, PSME_00042071, PSME_00015106, PSME_00045055, PSME_00014162, PSME_00049518, PSME_00009586,
PSME_00002291, PSME_00012220, PSME_00005207, PSME_00041028, PSME_00045691, PSME_00040903, PSME_00025883, PSME_00043582, PSME_00047920, PSME_00031381, PSME_00003165, PSME_00009051, PSME_00022016, PSME_00003447, PSME_00044549, PSME_00015308, PSME_00026051, PSME_00007309, PSME_00015563, PSME_00019590, PSME_00021086, PSME_00021585, PSME_00031505, PSME_00041397, PSME_00045841,
PSME_00042500, PSME_00021894, PSME_00054220, PSME_00022792, PSME_00045846, PSME_00039901, PSME_00040528, PSME_00052935, PSME_00030908, PSME_00051559, PSME_00005627, PSME_00055239, PSME_00044271, PSME_00052966, PSME_00028020, PSME_00005132, PSME_00028257, PSME_00014216, PSME_00049026, PSME_00005597, PSME_00036273, PSME_00039436, PSME_00003117, PSME_00026943, PSME_00032556,
PSME_00010792, PSME_00005910, PSME_00010365, PSME_00025055, PSME_00010126, PSME_00005842, PSME_00044919, PSME_00054131, PSME_00040655, PSME_00018466, PSME_00029687, PSME_00004619, PSME_00045435, PSME_00029115, PSME_00042593, PSME_00010815, PSME_00031318, PSME_00040743, PSME_00028807, PSME_00037545, PSME_00037848, PSME_00038554, PSME_00010473, PSME_00043829, PSME_00040019,
PSME_00030851, PSME_00014187, PSME_00011111, PSME_00012433, PSME_00000315, PSME_00056558, PSME_00023952, PSME_00020436, PSME_00028556, PSME_00029194, PSME_00009578, PSME_00054850, PSME_00027272, PSME_00054702, PSME_00029166, PSME_00009443, PSME_00048376, PSME_00001381, PSME_00053152, PSME_00007772, PSME_00013196, PSME_00006905, PSME_00017745, PSME_00008702, PSME_00020942,
PSME_00047796, PSME_00047510, PSME_00002234, PSME_00051908, PSME_00040347, PSME_00033328, PSME_00045032, PSME_00049054, PSME_00047224, PSME_00045518, PSME_00035285, PSME_00039861, PSME_00035986, PSME_00021753, PSME_00027129, PSME_00052501, PSME_00002232, PSME_00037753, PSME_00018882, PSME_00037616, PSME_00016471, PSME_00021228, PSME_00052826, PSME_00010840, PSME_00046160,
PSME_00035662, PSME_00017031, PSME_00024280, PSME_00015203, PSME_00021196, PSME_00021130, PSME_00036378, PSME_00042370, PSME_00028033, PSME_00021630, PSME_00019096, PSME_00009350, PSME_00057173, PSME_00020485, PSME_00001383, PSME_00003143, PSME_00018533, PSME_00012540, PSME_00015983, PSME_00022465, PSME_00051206, PSME_00011358, PSME_00053564, PSME_00028794, PSME_00053307,
PSME_00030034, PSME_00003279, PSME_00020109, PSME_00012324, PSME_00044041, PSME_00037155, PSME_00008325, PSME_00053301, PSME_00018536, PSME_00011532, PSME_00050318, PSME_00018566, PSME_00034101, PSME_00050535, PSME_00008364, PSME_00028365, PSME_00022788, PSME_00020241, PSME_00037890, PSME_00042509, PSME_00031962, PSME_00007665, PSME_00015622, PSME_00011497, PSME_00018899,
PSME_00030934, PSME_00053838, PSME_00031880, PSME_00023776, PSME_00044868, PSME_00004376, PSME_00000760, PSME_00009741, PSME_00039646, PSME_00031344, PSME_00018168, PSME_00055795, PSME_00025459, PSME_00012577, PSME_00007377, PSME_00038136, PSME_00029235, PSME_00030677, PSME_00035985, PSME_00050060, PSME_00049540, PSME_00040734, PSME_00037821, PSME_00012480, PSME_00012842,
PSME_00011970, PSME_00056947, PSME_00017758, PSME_00000459, PSME_00053719, PSME_00051897, PSME_00048535, PSME_00008738, PSME_00028364, PSME_00039588, PSME_00013594, PSME_00037553, PSME_00029556, PSME_00016281, PSME_00054435, PSME_00011092, PSME_00016899, PSME_00003660, PSME_00015844, PSME_00014426, PSME_00007875, PSME_00015524, PSME_00009644, PSME_00053788, PSME_00007380,
PSME_00038360, PSME_00009416, PSME_00030256, PSME_00020320, PSME_00000417, PSME_00025651, PSME_00020458, PSME_00041822
